Serotonin biosynthesis in Bos mutus

Class: Aromatic compound metabolism. Proteins placed by automatic annotation (unreviewed entries).

Sub-pathway: serotonin from L-tryptophan
Step 1 of 2: tryptophan 5-monooxygenase (EC 1.14.16.4). Genes: E5288_WYG005807 (A0A6B0R0V5)
  (6R)-L-erythro-5,6,7,8-tetrahydrobiopterin + L-tryptophan + O2 = 5-hydroxy-L-tryptophan + (4aS,6R)-4a-hydroxy-L-erythro-5,6,7,8-tetrahydrobiopterin [RHEA:16709]
